Organism: Davidia involucrata
Source: MapMan bin assignment (PLAZA 5.0)

Genes assigned to this bin (1):
- Dinv11233

MapMan bin: RNA processing > messenger ribonucleoparticle (mRNP) export > TREX/THO mRNP trafficking complex > THO subcomplex > component THOC1/HPR1
Identifier: 16.10.1.1.1
Parent bin: RNA processing > messenger ribonucleoparticle (mRNP) export > TREX/THO mRNP trafficking complex > THO subcomplex
